Osmoregulated periplasmic glucan (OPG) biosynthesis in Fontimonas thermophila

Class: Glycan metabolism. Proteins placed by automatic annotation (unreviewed entries).

Other members. Genes: SAMN04488120_107100 (A0A1I2JLQ8), opgG (SAMN04488120_11823, A0A1I2KF66), opgH (SAMN04488120_11822, A0A1I2KL51)
